Path2Models BMID000000140508: Steroid hormone biosynthesis
Organism: Methylobacterium extorquens (strain ATCC 14718 / DSM 1338 / AM1)
6 reactions and 2 genes.
The model assigns no subsystems; reactions are grouped by the KEGG pathway of their KEGG reaction, so a group may be only a fragment of its pathway. Arrows are two-way because the pipeline did not curate directions.

- H2O + an oxidized flavoprotein + estrone + formate <-> a reduced flavoprotein + 3,17-dioxoandrost-4-en-19-al + dioxygen in the intracellular. 19-oxoandrostenedione,reduced-flavoprotein:oxygen oxidoreductase (aromatizing, formate-forming) (EC 1.14.14.1), encoded by MetaCyc_GBY6_5086_MONOMER or MetaCyc_GBY6_2703_MONOMER.
- H2O + an oxidized flavoprotein + 17beta-estradiol + formate <-> a reduced flavoprotein + 19-oxo-testosterone + dioxygen in the intracellular. 19-oxotestosterone,reduced-flavoprotein:oxygen oxidoreductase (aromatizing, formate-forming) (EC 1.14.14.1), encoded by MetaCyc_GBY6_5086_MONOMER or MetaCyc_GBY6_2703_MONOMER.
- 2 H2O + an oxidized flavoprotein + 3,17-dioxoandrost-4-en-19-al <-> a reduced flavoprotein + dioxygen + 19-hydroxyandrost-4-ene-3,17-dione in the intracellular. 19-hydroxyandrostenedione,reduced-flavoprotein:oxygen 19-oxidoreductase (EC 1.14.14.1), encoded by MetaCyc_GBY6_5086_MONOMER or MetaCyc_GBY6_2703_MONOMER.
- 2 H2O + an oxidized flavoprotein + 19-oxo-testosterone <-> a reduced flavoprotein + 19-hydroxytestosterone + dioxygen in the intracellular. 19-hydroxytestosterone,reduced-flavoprotein:oxygen 19-oxidoreductase (EC 1.14.14.1), encoded by MetaCyc_GBY6_5086_MONOMER or MetaCyc_GBY6_2703_MONOMER.
- H2O + an oxidized flavoprotein + 19-hydroxyandrost-4-ene-3,17-dione <-> a reduced flavoprotein + androstenedione + dioxygen in the intracellular. androstenedione,reduced-flavoprotein:oxygen 19-oxidoreductase (EC 1.14.14.1), encoded by MetaCyc_GBY6_5086_MONOMER or MetaCyc_GBY6_2703_MONOMER.
- H2O + an oxidized flavoprotein + 19-hydroxytestosterone <-> a reduced flavoprotein + testosterone + dioxygen in the intracellular. testosterone,reduced-flavoprotein:oxygen 19-oxidoreductase (EC 1.14.14.1), encoded by MetaCyc_GBY6_5086_MONOMER or MetaCyc_GBY6_2703_MONOMER.

Genes: MetaCyc_GBY6_5086_MONOMER, MetaCyc_GBY6_2703_MONOMER